MapMan bin: RNA processing > spliceosome-mediated pre-mRNA splicing > spliceosome disassembly > lariat intronic RNA degradation
Species: Solanum tuberosum
Database: MapMan bin assignment (Mercator4 v7, UniTato)
Identifier: 15.1.4.4
Parent bin: RNA processing > spliceosome-mediated pre-mRNA splicing > spliceosome disassembly
Child terms with annotated genes: RNA processing > spliceosome-mediated pre-mRNA splicing > spliceosome disassembly > lariat intronic RNA degradation > lariat intronic RNA degrading enzyme *(DBR1) (1); RNA processing > spliceosome-mediated pre-mRNA splicing > spliceosome disassembly > lariat intronic RNA degradation > regulatory protein *(SIC) (2)

RNA processing > spliceosome-mediated pre-mRNA splicing > spliceosome disassembly > lariat intronic RNA degradation > lariat intronic RNA degrading enzyme *(DBR1) (1):
Soltu.DM.07G006530

RNA processing > spliceosome-mediated pre-mRNA splicing > spliceosome disassembly > lariat intronic RNA degradation > regulatory protein *(SIC) (2):
Soltu.DM.04G031020 Soltu.DM.12G006590
